Organism: Homo sapiens

Predicted complexes listed under this subunit:
- [this subunit], SYNPR [hu.MAP3]

Subunit: COL13A1